# RNA processing > pre-mRNA splicing > spliceosome-associated non-snRNP MOS4-associated complex (MAC)

Organism: Oryza sativa ssp. indica
Source: MapMan bin assignment (PLAZA 5.0)

RNA processing > pre-mRNA splicing > spliceosome-associated non-snRNP MOS4-associated complex (MAC) > core components (4):
OsR498G0100611700.01, OsR498G0305907700.01, OsR498G0408222300.01, OsR498G1018866800.01

RNA processing > pre-mRNA splicing > spliceosome-associated non-snRNP MOS4-associated complex (MAC) > associated components (16):
- OsR498G0102369800.01
- OsR498G0204253800.01
- OsR498G0204814200.01
- OsR498G0305594600.01
- OsR498G0306069100.01
- OsR498G0306113900.01
- OsR498G0409372200.01
- OsR498G0510328400.01
- OsR498G0510946500.01
- OsR498G0611692400.01
- OsR498G0611957800.01
- OsR498G0612640900.01
- OsR498G0613288100.01
- OsR498G0714848600.01
- OsR498G0815308500.01
- OsR498G1220944900.01

RNA processing > pre-mRNA splicing > spliceosome-associated non-snRNP MOS4-associated complex (MAC) > recruitment to spliceosome (1):
OsR498G0202933800.01

Identifier: 16.2.5
Parent bin: RNA processing > pre-mRNA splicing
Child terms with annotated genes: RNA processing > pre-mRNA splicing > spliceosome-associated non-snRNP MOS4-associated complex (MAC) > core components (4); RNA processing > pre-mRNA splicing > spliceosome-associated non-snRNP MOS4-associated complex (MAC) > associated components (16); RNA processing > pre-mRNA splicing > spliceosome-associated non-snRNP MOS4-associated complex (MAC) > recruitment to spliceosome (1)
